Organism: Spirodela polyrhiza
Source: MapMan bin assignment (MapMan store resource 545)

Genes assigned to this bin (1):
- spipo3g0023500

MapMan bin: RNA biosynthesis > RNA polymerase II-dependent transcription > RNA polymerase-II assembly and nuclear import > assembly factor (RPAP3)
Identifier: 15.3.1.1
Parent bin: RNA biosynthesis > RNA polymerase II-dependent transcription > RNA polymerase-II assembly and nuclear import
